Ubiquinone biosynthesis in Donghicola eburneus

Class: Cofactor biosynthesis. Proteins placed by automatic annotation (unreviewed entries).

Member: 4-hydroxybenzoate polyprenyltransferase (EC 2.5.1.39). Genes: ubiA (KARMA_3148, A0A1M4N4I3)
  all-trans-octaprenyl diphosphate + 4-hydroxybenzoate = 4-hydroxy-3-(all-trans-octaprenyl)benzoate + diphosphate [RHEA:27782]
Member: 2-methoxy-6-polyprenyl-1,4-benzoquinol methylase (EC 2.1.1.201); demethylmenaquinone methyltransferase (EC 2.1.1.163). Genes: ubiE (KARMA_3714, A0A1M4N6B0)
  a 2-methoxy-6-(all-trans-polyprenyl)benzene-1,4-diol + S-adenosyl-L-methionine = a 5-methoxy-2-methyl-3-(all-trans-polyprenyl)benzene-1,4-diol + S-adenosyl-L-homocysteine + H(+) [RHEA:28286]
  a 2-demethylmenaquinol + S-adenosyl-L-methionine = a menaquinol + S-adenosyl-L-homocysteine + H(+) [RHEA:42640]
Member: 3-demethylubiquinol 3-O-methyltransferase (EC 2.1.1.64); 2-polyprenyl-6-hydroxyphenol methylase (EC 2.1.1.222). Genes: ubiG (KARMA_3538, A0A1M4N330)
  a 3-demethylubiquinol + S-adenosyl-L-methionine = a ubiquinol + S-adenosyl-L-homocysteine + H(+) [RHEA:44380]
  a 3-(all-trans-polyprenyl)benzene-1,2-diol + S-adenosyl-L-methionine = a 2-methoxy-6-(all-trans-polyprenyl)phenol + S-adenosyl-L-homocysteine + H(+) [RHEA:31411]
Other members. Genes: KARMA_2417 (A0A1M4N013), KARMA_3800 (A0A1M4N402), KARMA_3713 (A0A1M4N614)
